One subsystem of EMBL GEMs Streptomyces tsukubensis F601, a genome-scale metabolic model of Streptomyces tsukubensis F601: 3 reactions and 3 genes.
The model file names no subsystems; reactions are grouped by the subsystem or pathway that their identifiers have in BiGG, VMH, KEGG or MetaCyc, so a group may be only a fragment of its pathway.

reaction | equation | compartment | EC | gene rule | PMID
Betaine-aldehyde dehydrogenase | Betaine aldehyde + H2O + Nicotinamide adenine dinucleotide => Glycine betaine + 2 H+ + Nicotinamide adenine dinucleotide - reduced | cytosol | 1.2.1.8 | WP_077971632.1 | -
L-cysteine | Hydrogen sulfide + L-Serine => L-Cysteine + H2O | cytosol | 4.2.1.22 | WP_077972971.1 | -
Glycine-cleavage complex | Glycine + H+ + Lipoylprotein => CO2 + S Aminomethyldihydrolipoylprotein | cytosol | 1.4.4.2 | WP_077969413.1 | -

Genes: WP_077971632.1, WP_077972971.1, WP_077969413.1

Subsystem: Glycine, serine and threonine metabolism